L-histidine biosynthesis in Phytopseudomonas punonensis

Class: Amino-acid biosynthesis. Proteins placed by automatic annotation (unreviewed entries).

Sub-pathway: L-histidine from 5-phospho-alpha-D-ribose 1-diphosphate
Step 1 of 9: ATP phosphoribosyltransferase (EC 2.4.2.17). Genes: hisG (SAMN05216288_1120, A0A1M6Y3E4)
  1-(5-phospho-beta-D-ribosyl)-ATP + diphosphate = 5-phospho-alpha-D-ribose 1-diphosphate + ATP [RHEA:18473]
Step 2 of 9: phosphoribosyl-ATP diphosphatase (EC 3.6.1.31). Genes: hisE (SAMN05216288_3459, A0A1M7HWS9)
  1-(5-phospho-beta-D-ribosyl)-ATP + H2O = 1-(5-phospho-beta-D-ribosyl)-5'-AMP + diphosphate + H(+) [RHEA:22828]
Step 3 of 9: phosphoribosyl-AMP cyclohydrolase (EC 3.5.4.19); phosphoribosyl-ATP diphosphatase (EC 3.6.1.31). Genes: hisI (SAMN05216288_3458, A0A1M7HX38)
  1-(5-phospho-beta-D-ribosyl)-5'-AMP + H2O = 1-(5-phospho-beta-D-ribosyl)-5-[(5-phospho-beta-D-ribosylamino)methylideneamino]imidazole-4-carboxamide [RHEA:20049]
  1-(5-phospho-beta-D-ribosyl)-ATP + H2O = 1-(5-phospho-beta-D-ribosyl)-5'-AMP + diphosphate + H(+) [RHEA:22828]
Step 4 of 9: 1-(5-phosphoribosyl)-5-[(5-phosphoribosylamino)methylideneamino]imidazole-4-carboxamide isomerase (EC 5.3.1.16). Genes: hisA (SAMN05216288_1357, A0A1M6YQX4)
  1-(5-phospho-beta-D-ribosyl)-5-[(5-phospho-beta-D-ribosylamino)methylideneamino]imidazole-4-carboxamide = 5-[(5-phospho-1-deoxy-D-ribulos-1-ylimino)methylamino]-1-(5-phospho-beta-D-ribosyl)imidazole-4-carboxamide [RHEA:15469]
Step 5 of 9: imidazole glycerol-phosphate synthase (EC 4.3.2.10). Genes: hisF (SAMN05216288_1356, A0A1M6YQY3)
  5-[(5-phospho-1-deoxy-D-ribulos-1-ylimino)methylamino]-1-(5-phospho-beta-D-ribosyl)imidazole-4-carboxamide + L-glutamine = D-erythro-1-(imidazol-4-yl)glycerol 3-phosphate + 5-amino-1-(5-phospho-beta-D-ribosyl)imidazole-4-carboxamide + L-glutamate + H(+) [RHEA:24793]
Step 5 of 9: imidazole glycerol-phosphate synthase (EC 4.3.2.10); glutaminase (EC 3.5.1.2). Genes: hisH (SAMN05216288_1359, A0A1M6YR45)
  5-[(5-phospho-1-deoxy-D-ribulos-1-ylimino)methylamino]-1-(5-phospho-beta-D-ribosyl)imidazole-4-carboxamide + L-glutamine = D-erythro-1-(imidazol-4-yl)glycerol 3-phosphate + 5-amino-1-(5-phospho-beta-D-ribosyl)imidazole-4-carboxamide + L-glutamate + H(+) [RHEA:24793]
  L-glutamine + H2O = L-glutamate + NH4(+) [RHEA:15889]
Step 6 of 9: imidazoleglycerol-phosphate dehydratase (EC 4.2.1.19). Genes: hisB (SAMN05216288_1360, A0A1M6YRW9)
  D-erythro-1-(imidazol-4-yl)glycerol 3-phosphate = 3-(imidazol-4-yl)-2-oxopropyl phosphate + H2O [RHEA:11040]
Step 7 of 9: histidinol-phosphate transaminase (EC 2.6.1.9). Genes: hisC (SAMN05216288_1118, A0A1M6Y3G3), hisC (SAMN05216288_4502, A0A1M7M8T8)
  L-histidinol phosphate + 2-oxoglutarate = 3-(imidazol-4-yl)-2-oxopropyl phosphate + L-glutamate [RHEA:23744]
Step 9 of 9: histidinol dehydrogenase (EC 1.1.1.23). Genes: hisD (SAMN05216288_1119, A0A1M6Y386)
  L-histidinol + 2 NAD(+) + H2O = L-histidine + 2 NADH + 3 H(+) [RHEA:20641]

Not placed at a step:
Other members. Genes: hisZ (SAMN05216288_3342, A0A1M7HIE2)
